AGORA2 Streptococcus intermedius ATCC 27335: Glycolysis/gluconeogenesis
Organism: Streptococcus intermedius ATCC 27335
31 reactions and 44 genes.

1. 6-phospho-beta-glucosidase, EC 3.2.1.86
   H2O + Salicin 6-phosphate -> 2-(Hydroxymethyl)phenol + D-Glucose 6-phosphate  (cytosol)
   Genes: DQN42_RS01310 [WP_003077665.1] or DQN42_RS07400 [WP_003075777.1] or HMPREF1654_RS03820 or HMPREF1654_RS01395 or DQN42_RS02995 [WP_004234034.1]
   MetaNetX MNXR68225

2. alpha-D-Glucose 6-phosphate ketol-isomerase, EC 5.3.1.9
   D-Glucose 6-phosphate <-> beta-D-glucose 6-phosphate  (cytosol)
   Genes: HMPREF1654_RS03355 or DQN42_RS00835 [WP_003074745.1]
   MetaNetX MNXR69084

3. beta-D-Glucose 6-phosphate ketol-isomerase, EC 5.3.1.9
   beta-D-glucose 6-phosphate <-> D-Fructose 6-phosphate  (cytosol)
   Genes: HMPREF1654_RS03355 or DQN42_RS00835 [WP_003074745.1]
   MetaNetX MNXR82946

4. Phosphofructokinase, EC 2.7.1.11
   ATP + D-Fructose 6-phosphate -> ADP + D-Fructose 1,6-bisphosphate + H+  (cytosol)
   Genes: 1316583.3.1008_22.peg
   MetaNetX MNXR102507

5. Fructose-Bisphosphate Aldolase, EC 4.1.2.13
   D-Fructose 1,6-bisphosphate <-> Dihydroxyacetone phosphate + Glyceraldehyde 3-phosphate  (cytosol)
   Genes: 1316583.3.61_5.peg
   Rhea 14732; KEGG R01068; MetaNetX MNXR99459

6. Triose-Phosphate Isomerase, EC 5.3.1.1
   Dihydroxyacetone phosphate <-> Glyceraldehyde 3-phosphate  (cytosol)
   Genes: 1316583.3.1599_45.peg or 1316583.3.381_45.peg
   KEGG R01015; MetaNetX MNXR104918

7. Glyceraldehyde-3-Phosphate Dehydrogenase, EC 1.2.1.12, 1.2.1.59
   Glyceraldehyde 3-phosphate + NAD+ + phosphate <-> 3-Phospho-D-glyceroyl phosphate + H+ + NADH  (cytosol)
   Rhea 10303; KEGG R01061; MetaNetX MNXR100040

8. Phosphoglycerate Kinase, EC 2.7.2.3
   3-Phospho-D-glycerate + ATP <-> 3-Phospho-D-glyceroyl phosphate + ADP  (cytosol)
   Genes: 1316583.3.1363_30.peg
   Rhea 14804; KEGG R01512; MetaNetX MNXR102538

9. Fructose-Bisphosphatase, EC 3.1.3.11
   D-Fructose 1,6-bisphosphate + H2O -> D-Fructose 6-phosphate + phosphate  (cytosol)
   Genes: 1316583.3.469_9.peg
   MetaNetX MNXR99465

10. Glucose-6-Phosphate Isomerase, EC 5.3.1.9
   D-Glucose 6-phosphate <-> D-Fructose 6-phosphate  (cytosol)
   Genes: 1316583.3.666_27.peg
   MetaNetX MNXR102535

11. Phosphoglucomutase, EC 5.4.2.2, 5.4.2.5, 5.4.2.8
   D-Glucose 1-phosphate <-> D-Glucose 6-phosphate  (cytosol)
   Genes: DQN42_RS06175 [WP_003076463.1] or DQN42_RS05820 [WP_003076781.1] or HMPREF1654_RS05225
   KEGG R08639; MetaNetX MNXR102548

12. Salicin 6 phosphate glucohydrolase, EC 3.2.1.86
   H2O + Salicin 6-phosphate -> 2-(Hydroxymethyl)phenol + beta-D-glucose 6-phosphate  (cytosol)
   Genes: (HMPREF1654_RS01395 or HMPREF1654_RS03820 or DQN42_RS02995 [WP_004234034.1] or DQN42_RS01310 [WP_003077665.1] or DQN42_RS07400 [WP_003075777.1]) or (HMPREF1654_RS03820 or HMPREF1654_RS01395 or DQN42_RS02995 [WP_004234034.1] or DQN42_RS01310 [WP_003077665.1] or DQN42_RS07400 [WP_003075777.1])
   MetaNetX MNXR54928

13. Arbutin 6-phosphate glucohydrolase, EC 3.2.1.86
   Arbutin 6-phosphate + H2O -> D-Glucose 6-phosphate + Hydroquinone  (cytosol)
   Genes: DQN42_RS07400 [WP_003075777.1] or DQN42_RS01310 [WP_003077665.1] or HMPREF1654_RS03820 or HMPREF1654_RS01395 or DQN42_RS02995 [WP_004234034.1]
   MetaNetX MNXR80352

14. Arbutin 6-phosphate glucohydrolase, EC 3.2.1.86
   Arbutin 6-phosphate + H2O -> beta-D-glucose 6-phosphate + Hydroquinone  (cytosol)
   Genes: (DQN42_RS01310 [WP_003077665.1] or DQN42_RS07400 [WP_003075777.1] or DQN42_RS02995 [WP_004234034.1] or HMPREF1654_RS01395 or HMPREF1654_RS03820) or (DQN42_RS02995 [WP_004234034.1] or HMPREF1654_RS03820 or HMPREF1654_RS01395 or DQN42_RS01310 [WP_003077665.1] or DQN42_RS07400 [WP_003075777.1])
   MetaNetX MNXR79708

15. alcohol dehydrogenase (ethanol), EC 1.1.1.1, 1.1.1.71
   Ethanol + NAD+ <-> Acetaldehyde + H+ + NADH  (cytosol)
   Genes: (HMPREF1654_RS00130 or HMPREF1654_RS03235 or HMPREF1654_RS08610 or HMPREF1654_RS02970 or DQN42_RS03675 [WP_003078120.1]) or (HMPREF1654_RS08610 or DQN42_RS03675 [WP_003078120.1] or HMPREF1654_RS02970 or HMPREF1654_RS00130 or HMPREF1654_RS03235)
   Rhea 25293; KEGG R00754; MetaNetX MNXR95725

16. Aldehyde Dehydrogenase (Acetaldehyde, NAD), EC 1.2.1.3, 1.2.1.5
   Acetaldehyde + H2O + NAD+ -> Acetate + 2 H+ + NADH  (cytosol)
   Genes: DQN42_RS03650 [WP_004233755.1]
   Rhea 25297; KEGG R00710; MetaNetX MNXR95749

17. Acetyl Coenzyme A Synthetase, EC 6.2.1.1
   Acetate + ATP + CoA -> Acetyl-CoA + AMP + Diphosphate  (cytosol)
   Rhea 23179; KEGG R00235; MetaNetX MNXR95413

18. 6-phospho-beta-glucosidase, EC 3.2.1.86
   6-Phospho-beta-D-glucosyl-(1,4)-D-glucose + H2O -> D-Glucose 6-phosphate + D-glucose  (cytosol)
   Genes: (DQN42_RS07400 [WP_003075777.1] or DQN42_RS01310 [WP_003077665.1] or HMPREF1654_RS01395 or HMPREF1654_RS03820 or DQN42_RS02995 [WP_004234034.1]) or (DQN42_RS01310 [WP_003077665.1] or DQN42_RS07400 [WP_003075777.1] or DQN42_RS02995 [WP_004234034.1] or HMPREF1654_RS03820 or HMPREF1654_RS01395)
   MetaNetX MNXR93692

19. aldose 1-epimerase (glucose), reversible, EC 5.1.3.3
   beta D-glucose <-> D-glucose  (cytosol)
   Genes: DQN42_RS02235 [WP_003073643.1] or HMPREF1654_RS02920
   MetaNetX MNXR93728

20. Hexokinase (D-Glucose:ATP), EC 2.7.1.1, 2.7.1.2
   ATP + D-glucose -> ADP + D-Glucose 6-phosphate + H+  (cytosol)
   Genes: HMPREF1654_RS06635 or DQN42_RS04465 [WP_003076829.1]
   Rhea 17828; KEGG R00299; MetaNetX MNXR100612

21. Enolase, EC 4.2.1.11
   D-Glycerate 2-phosphate <-> H2O + Phosphoenolpyruvate  (cytosol)
   Genes: 1316583.3.1300_3.peg
   Rhea 10167; KEGG R00658; MetaNetX MNXR97932

22. Pyruvate Kinase, EC 2.7.1.40
   ADP + H+ + Phosphoenolpyruvate -> ATP + Pyruvate  (cytosol)
   Genes: 1316583.3.1009_36.peg
   Rhea 18160; KEGG R00200; MetaNetX MNXR103371

23. L-Lactate Dehydrogenase, EC 1.1.1.27
   L-lactate + NAD+ <-> H+ + NADH + Pyruvate  (cytosol)
   Genes: (HMPREF1654_RS06370 or DQN42_RS04740 [WP_003072763.1]) or (DQN42_RS04740 [WP_003072763.1] or HMPREF1654_RS06370)
   Rhea 23447; KEGG R00703; MetaNetX MNXR101040

24. Pyruvate,phosphate dikinase., EC 2.7.9.1
   ATP + phosphate + Pyruvate -> AMP + H+ + Phosphoenolpyruvate + Diphosphate  (cytosol)
   Genes: ppdK [WP_003075693.1] or HMPREF1654_RS02285
   MetaNetX MNXR4389

25. fructose-1-phosphate kinase, EC 2.7.1.56
   ATP + D-Fructose 1-phosphate -> ADP + D-Fructose 1,6-bisphosphate + H+  (cytosol)
   Genes: (HMPREF1654_RS04585 and (pfkB [WP_003076273.1] or HMPREF1654_RS04895)) or (DQN42_RS05390 [WP_003076688.1] or HMPREF1654_RS05730)
   MetaNetX MNXR2301

26. glucose-1-phosphate adenylyltransferase, EC 2.7.7.27
   ATP + D-Glucose 1-phosphate + H+ -> ADP alpha-D-glucoside(2-) + Diphosphate  (cytosol)
   Genes: HMPREF1654_RS04745 and (DQN42_RS06320 [WP_003072133.1] or HMPREF1654_RS04740)
   MetaNetX MNXR33815

27. ATPD-glucose 6-phosphotransferase, EC 2.7.1.1
   ATP + beta D-glucose -> ADP + beta-D-glucose 6-phosphate + H+  (cytosol)
   Genes: DQN42_RS04465 [WP_003076829.1] or HMPREF1654_RS06635
   MetaNetX MNXR5673

28. pyruvate dehydrogenase (dihydrolipoamide dehydrogenase), EC 1.8.1.4
   dihydrolipoamide + NAD+ -> H+ + lipoamide + NADH  (cytosol)
   Genes: HMPREF1654_RS06355
   MetaNetX MNXR55548

29. Phosphofructokinase, EC 2.7.1.11
   ATP + D-Tagatose 6-phosphate -> ADP + H+ + D-Tagatose 1,6-biphosphate  (cytosol)
   Genes: ((pfkB [WP_003076273.1] or HMPREF1654_RS04895) and HMPREF1654_RS04585) or HMPREF1654_RS05025 or (HMPREF1654_RS05730 or DQN42_RS05390 [WP_003076688.1])
   MetaNetX MNXR4173

30. Phosphoglycerate Mutase, EC 5.4.2.1, 5.4.2.11, 5.4.2.12
   D-Glycerate 2-phosphate <-> 3-Phospho-D-glycerate  (cytosol)
   Genes: 1316583.3.891_33.peg
   Rhea 15904; KEGG R01518; MetaNetX MNXR102547

31. D-Glyceraldehyde:NAD+ Oxidoreductase Ec:1.2.1.3
   D-Glyceraldehyde + H2O + NAD+ <-> D-glycerate + 2 H+ + NADH  (cytosol)
   Genes: DQN42_RS03650 [WP_004233755.1]
   MetaNetX MNXR2740